# Porphyrin metabolism - Nocardia iowensis
KEGG pathway nie00860
Organism: Nocardia iowensis (Prokaryotes > Bacteria > Actinomycetota > Nocardia)
Derived from the reference map by orthology, which does not show that the pathway is active here.
Class: Metabolism > Metabolism of cofactors and vitamins

Porphyrins are a group of chemical compounds with the backbone ring structure consisting of four linked pyrrole units. Metal complexes of porphyrins, as well as those of corrinoids with the one-carbon shorter ring structure, play important biological roles. They include iron-containing heme, magnesium-containing chlorophyll, nickel-containing coenzyme F430 and cobalt-containing cobamide (such as vitamin B12 coenzyme) as shown in this map.

[Heme biosynthesis, plants and bacteria, glutamate => heme (module M00121, complete in this genome)]
1. L-Glutamate => L-Glutamyl-tRNA(Glu). tRNA(Glu) + L-Glutamate + ATP <=> L-Glutamyl-tRNA(Glu) + Diphosphate + AMP (R05578, EC 6.1.1.17). Catalysed by glutamyl-tRNA synthetase: gluQRS (KV110_01195), gltX (KV110_30640).
2. L-Glutamyl-tRNA(Glu) => (S)-4-Amino-5-oxopentanoate. L-Glutamyl-tRNA(Glu) + NADPH + H+ <=> (S)-4-Amino-5-oxopentanoate + tRNA(Glu) + NADP+ (R04109, EC 1.2.1.70). Catalysed by glutamyl-tRNA reductase: hemA (KV110_09005), KV110_38015.
3. (S)-4-Amino-5-oxopentanoate => 5-Aminolevulinate. 5-Aminolevulinate <=> (S)-4-Amino-5-oxopentanoate (R02272, EC 5.4.3.8). Catalysed by glutamate-1-semialdehyde 2,1-aminomutase: hemL (KV110_09040), KV110_19660, hemL (KV110_37945).
4. 5-Aminolevulinate => Porphobilinogen. 2 5-Aminolevulinate <=> Porphobilinogen + 2 H2O (R00036, EC 4.2.1.24). Catalysed by porphobilinogen synthase: hemB (KV110_09015), hemB (KV110_37980).
5. Porphobilinogen => Hydroxymethylbilane. 4 Porphobilinogen + H2O <=> Hydroxymethylbilane + 4 Ammonia (R00084, EC 2.5.1.61). Catalysed by hydroxymethylbilane synthase: hemC (KV110_09010), hemC (KV110_38010).
6. Hydroxymethylbilane => Uroporphyrinogen III. Hydroxymethylbilane <=> Uroporphyrinogen III + H2O (R03165, EC 4.2.1.75). Catalysed by uroporphyrinogen-III synthase: KV110_33860; uroporphyrinogen III methyltransferase / synthase: KV110_38005.
7. Uroporphyrinogen III => Coproporphyrinogen III. Uroporphyrinogen III <=> Coproporphyrinogen III + 4 CO2 (R03197, EC 4.1.1.37). Catalysed by uroporphyrinogen decarboxylase: hemE (KV110_09020), hemE (KV110_28445).
8. Coproporphyrinogen III => Protoporphyrinogen IX. Coproporphyrinogen III + Oxygen <=> Protoporphyrinogen IX + 2 CO2 + 2 H2O (R03220, EC 1.3.3.3). Catalysed by coproporphyrinogen III oxidase: hemF (KV110_09025).
9. Protoporphyrinogen IX => Protoporphyrin. Protoporphyrinogen IX + 3 Oxygen <=> Protoporphyrin + 3 Hydrogen peroxide (R03222, EC 1.3.3.4). Catalysed by protoporphyrinogen/coproporphyrinogen III oxidase: hemG (KV110_09000), KV110_28435.
10. Protoporphyrin => Heme. Protoporphyrin + Fe2+ <=> Heme + 2 H+ (R00310, EC 4.98.1.1). Catalysed by protoporphyrin/coproporphyrin ferrochelatase: KV110_26810.

[Cobalamin biosynthesis, cobyrinate a,c-diamide => cobalamin (module M00122, complete in this genome)]
1. Cob(II)yrinate a,c diamide => Adenosyl cobyrinate a,c diamide. 2 ATP + 2 Cob(II)yrinate a,c diamide + [Reduced NADPH---hemoprotein reductase] <=> 2 Triphosphate + 2 Adenosyl cobyrinate a,c diamide + [Oxidized NADPH---hemoprotein reductase] (R12184, EC 2.5.1.17). Catalysed by cob(I)alamin adenosyltransferase: KV110_06860; cob(I)alamin adenosyltransferase: cobO (KV110_29645).
2. Adenosyl cobyrinate a,c diamide => Adenosyl cobyrinate hexaamide. Adenosyl cobyrinate a,c diamide + 4 L-Glutamine + 4 ATP + 4 H2O <=> Adenosyl cobyrinate hexaamide + 4 L-Glutamate + 4 Orthophosphate + 4 ADP (R05225, EC 6.3.5.10). Catalysed by adenosylcobyric acid synthase: KV110_29685.
3. Adenosyl cobyrinate hexaamide => Adenosyl cobinamide. ATP + Adenosyl cobyrinate hexaamide + (R)-1-Aminopropan-2-ol <=> ADP + Orthophosphate + Adenosyl cobinamide (R07302, EC 6.3.1.10). Catalysed by adenosylcobinamide-phosphate synthase: KV110_11000.
4. Adenosyl cobinamide => Adenosyl cobinamide phosphate. Adenosyl cobinamide + ATP <=> Adenosyl cobinamide phosphate + ADP (R05221, EC 2.7.1.156). Catalysed by adenosylcobinamide kinase / adenosylcobinamide-phosphate guanylyltransferase: cobU (KV110_11350). Alternatively: Adenosyl cobinamide + GTP <=> Adenosyl cobinamide phosphate + GDP (R06558, EC 2.7.1.156). Catalysed by adenosylcobinamide kinase / adenosylcobinamide-phosphate guanylyltransferase: cobU.
  Alternative to steps 3-4: Adenosyl cobyrinate hexaamide => Adenosyl cobinamide phosphate. Adenosyl cobyrinate hexaamide + D-1-Aminopropan-2-ol O-phosphate + ATP <=> Adenosyl cobinamide phosphate + ADP + Orthophosphate (R06529, EC 6.3.1.10). Catalysed by adenosylcobinamide-phosphate synthase: KV110_11000.
5. Adenosyl cobinamide phosphate => Adenosine-GDP-cobinamide. Adenosyl cobinamide phosphate + GTP <=> Adenosine-GDP-cobinamide + Diphosphate (R05222, EC 2.7.7.62). Catalysed by adenosylcobinamide kinase / adenosylcobinamide-phosphate guanylyltransferase: cobU.
6. New starting compound: Dimethylbenzimidazole => N1-(5-Phospho-alpha-D-ribosyl)-5,6-dimethylbenzimidazole. Nicotinate D-ribonucleotide + Dimethylbenzimidazole <=> Nicotinate + N1-(5-Phospho-alpha-D-ribosyl)-5,6-dimethylbenzimidazole + H+ (R04148, EC 2.4.2.21). Catalysed by nicotinate-nucleotide--dimethylbenzimidazole phosphoribosyltransferase: cobT (KV110_11345).
7. N1-(5-Phospho-alpha-D-ribosyl)-5,6-dimethylbenzimidazole => alpha-Ribazole. N1-(5-Phospho-alpha-D-ribosyl)-5,6-dimethylbenzimidazole + H2O <=> alpha-Ribazole + Orthophosphate (R04594, EC 3.1.3.73). Catalysed by ribonuclease H / adenosylcobalamin/alpha-ribazole phosphatase: KV110_11040.
8. Adenosine-GDP-cobinamide + alpha-Ribazole => Cobamide coenzyme. Cobamide coenzyme + GMP <=> Adenosine-GDP-cobinamide + alpha-Ribazole (R05223, EC 2.7.8.26). Catalysed by adenosylcobinamide-GDP ribazoletransferase: KV110_11340.

[Heme biosynthesis, bacteria, glutamyl-tRNA => coproporphyrin III => heme (module M00926, complete in this genome)]
1. L-Glutamyl-tRNA(Glu) => (S)-4-Amino-5-oxopentanoate. Reaction R04109 (hemA, KV110_38015), as in step 2 of module M00121.
2. (S)-4-Amino-5-oxopentanoate => 5-Aminolevulinate. Reaction R02272 (hemL, KV110_19660), as in step 3 of module M00121.
3. 5-Aminolevulinate => Porphobilinogen. Reaction R00036 (hemB), as in step 4 of module M00121.
4. Porphobilinogen => Hydroxymethylbilane. Reaction R00084 (hemC), as in step 5 of module M00121.
5. Hydroxymethylbilane => Uroporphyrinogen III. Reaction R03165 (KV110_33860, KV110_38005), as in step 6 of module M00121.
6. Uroporphyrinogen III => Coproporphyrinogen III. Reaction R03197 (hemE), as in step 7 of module M00121.
7. Coproporphyrinogen III => Coproporphyrin III. Coproporphyrinogen III + 3 Oxygen <=> Coproporphyrin III + 3 Hydrogen peroxide (R04178, EC 1.3.3.15). Catalysed by protoporphyrinogen/coproporphyrinogen III oxidase: hemG, KV110_28435.
8. Coproporphyrin III => Fe-coproporphyrin III. Fe-coproporphyrin III + 2 H+ <=> Coproporphyrin III + Fe2+ (R11329, EC 4.99.1.9). Catalysed by protoporphyrin/coproporphyrin ferrochelatase: KV110_26810.
9. Fe-coproporphyrin III => Heme. Fe-coproporphyrin III + 2 Hydrogen peroxide <=> Heme + 2 CO2 + 4 H2O (R11522, EC 1.3.98.5). Catalysed by hydrogen peroxide-dependent heme synthase: KV110_28430.

[Siroheme biosynthesis, glutamyl-tRNA => siroheme (module M00846, complete in this genome)]
1. L-Glutamyl-tRNA(Glu) => (S)-4-Amino-5-oxopentanoate. Reaction R04109 (hemA, KV110_38015), as in step 2 of module M00121.
2. (S)-4-Amino-5-oxopentanoate => 5-Aminolevulinate. Reaction R02272 (hemL, KV110_19660), as in step 3 of module M00121.
3. 5-Aminolevulinate => Porphobilinogen. Reaction R00036 (hemB), as in step 4 of module M00121.
4. Porphobilinogen => Hydroxymethylbilane. Reaction R00084 (hemC), as in step 5 of module M00121.
5. Hydroxymethylbilane => Uroporphyrinogen III. Reaction R03165 (KV110_33860, KV110_38005), as in step 6 of module M00121.
6. Uroporphyrinogen III => Precorrin 2. 2 S-Adenosyl-L-methionine + Uroporphyrinogen III <=> 2 S-Adenosyl-L-homocysteine + Precorrin 2 (R03194, EC 2.1.1.107). Catalysed by uroporphyrin-III C-methyltransferase / precorrin-2 dehydrogenase / sirohydrochlorin ferrochelatase: cobA (KV110_29590); uroporphyrinogen III methyltransferase / synthase: KV110_38005.
7. Precorrin 2 => Sirohydrochlorin. Precorrin 2 + NAD+ <=> Sirohydrochlorin + NADH + H+ (R03947, EC 1.3.1.76). Catalysed by uroporphyrin-III C-methyltransferase / precorrin-2 dehydrogenase / sirohydrochlorin ferrochelatase: cobA.
8. Sirohydrochlorin => Siroheme. Siroheme + 2 H+ <=> Fe2+ + Sirohydrochlorin (R02864, EC 4.99.1.4). Catalysed by uroporphyrin-III C-methyltransferase / precorrin-2 dehydrogenase / sirohydrochlorin ferrochelatase: cobA.

[Cobalamin biosynthesis, aerobic, uroporphyrinogen III => precorrin 2 => cobyrinate a,c-diamide (module M00925, partly present)]
1. Uroporphyrinogen III => Precorrin 2. Reaction R03194 (cobA, KV110_38005), as in step 6 of module M00846.
2. Precorrin 2 => Precorrin 3A. S-Adenosyl-L-methionine + Precorrin 2 <=> S-Adenosyl-L-homocysteine + Precorrin 3A + H+ (R03948, EC 2.1.1.130). Catalysed by precorrin-2 C20-methyltransferase / precorrin-3B C17-methyltransferase: KV110_25880.
3. Precorrin 3A => Precorrin 3B. Precorrin 3A + Oxygen + NADH + H+ <=> Precorrin 3B + NAD+ + H2O (R05217, EC 1.14.13.83). Catalysed by precorrin-3B synthase: KV110_25860.
4. Precorrin 3B => Precorrin 4. S-Adenosyl-L-methionine + Precorrin 3B <=> S-Adenosyl-L-homocysteine + Precorrin 4 (R05180, EC 2.1.1.131). Catalysed by precorrin-2 C20-methyltransferase / precorrin-3B C17-methyltransferase: KV110_25880.
5. Precorrin 4 => Precorrin 5. S-Adenosyl-L-methionine + Precorrin 4 <=> S-Adenosyl-L-homocysteine + Precorrin 5 (R05181, EC 2.1.1.133). Catalysed by precorrin-4/cobalt-precorrin-4 C11-methyltransferase: cobM (KV110_37090).
6. Precorrin 5 => Precorrin 6X. Precorrin 6X + Acetate + S-Adenosyl-L-homocysteine <=> Precorrin 5 + S-Adenosyl-L-methionine + H2O (R05219, EC 2.1.1.152). Catalysed by precorrin-6A synthase: cobF (KV110_36965).
7. Precorrin 6X => Precorrin 6Y. Precorrin 6Y + NADP+ <=> Precorrin 6X + NADPH + H+ (R05150, EC 1.3.1.54). Catalysed by precorrin-6A/cobalt-precorrin-6A reductase: KV110_25895.
8. Precorrin 6Y => Precorrin 8X. 2 S-Adenosyl-L-methionine + Precorrin 6Y <=> 2 S-Adenosyl-L-homocysteine + Precorrin 8X + CO2 (R05149, EC 2.1.1.132). Catalysed by precorrin-6B C5,15-methyltransferase / cobalt-precorrin-6B C5,C15-methyltransferase: cbiE (KV110_25905).
9. Precorrin 8X <=> Hydrogenobyrinate (R05177, EC 5.4.99.61). Catalysed by precorrin-8X/cobalt-precorrin-8 methylmutase: KV110_25875.
10. Hydrogenobyrinate => Hydrogenobyrinate a,c diamide. Hydrogenobyrinate + 2 L-Glutamine + 2 ATP + 2 H2O <=> Hydrogenobyrinate a,c diamide + 2 Orthophosphate + 2 L-Glutamate + 2 ADP (R05224, EC 6.3.5.9). Catalysed by cobyrinic acid a,c-diamide synthase: KV110_29640.
11. Hydrogenobyrinate a,c diamide => Cob(II)yrinate a,c diamide. Hydrogenobyrinate a,c diamide + Cobalt ion + ATP + H2O <=> Cob(II)yrinate a,c diamide + Orthophosphate + ADP + H+ (R05227, EC 6.6.1.2). Catalysed by cobaltochelatase CobN: cobN (KV110_25850).

[Further reactions]
  Cobalt-sirohydrochlorin => Cobalt-factor III. Cobalt-sirohydrochlorin + S-Adenosyl-L-methionine <=> Cobalt-factor III + S-Adenosyl-L-homocysteine (R05808, EC 2.1.1.151). Catalysed by precorrin-2 C20-methyltransferase / precorrin-3B C17-methyltransferase: KV110_25880.
  Cobalt-precorrin 4 => Cobalt-precorrin 5A. Cobalt-precorrin 4 + S-Adenosyl-L-methionine <=> Cobalt-precorrin 5A + S-Adenosyl-L-homocysteine (R05810, EC 2.1.1.271). Catalysed by precorrin-4/cobalt-precorrin-4 C11-methyltransferase: cobM.
  Cobalt-precorrin 6 => Cobalt-dihydro-precorrin 6. Cobalt-precorrin 6 + NADH + H+ <=> Cobalt-dihydro-precorrin 6 + NAD+ (R05812, EC 1.3.1.106). Catalysed by precorrin-6A/cobalt-precorrin-6A reductase: KV110_25895.
  Cobalt-dihydro-precorrin 6 => Cobalt-precorrin 7. Cobalt-dihydro-precorrin 6 + S-Adenosyl-L-methionine <=> Cobalt-precorrin 7 + S-Adenosyl-L-homocysteine + CO2 (R07774, EC 2.1.1.196). Catalysed by precorrin-6B C5,15-methyltransferase / cobalt-precorrin-6B C5,C15-methyltransferase: cbiE.
  Cobalt-precorrin 7 => Cobalt-precorrin 8. Cobalt-precorrin 7 + S-Adenosyl-L-methionine <=> Cobalt-precorrin 8 + S-Adenosyl-L-homocysteine (R07775, EC 2.1.1.289). Catalysed by precorrin-6B C5,15-methyltransferase / cobalt-precorrin-6B C5,C15-methyltransferase: cbiE.
  Cobalt-precorrin 8 <=> Cobyrinate (R05814, EC 5.4.99.60). Catalysed by precorrin-8X/cobalt-precorrin-8 methylmutase: KV110_25875.
  Cobyrinate => Cob(II)yrinate a,c diamide. Cobyrinate + 2 L-Glutamine + 2 ATP + 2 H2O <=> Cob(II)yrinate a,c diamide + 2 L-Glutamate + 2 ADP + 2 Orthophosphate (R05815, EC 6.3.5.11). Catalysed by cobyrinic acid a,c-diamide synthase: KV110_29640.
  Cob(I)yrinate a,c diamide => Adenosyl cobyrinate a,c diamide. Cob(I)yrinate a,c diamide + ATP <=> Adenosyl cobyrinate a,c diamide + Triphosphate (R05220, EC 2.5.1.17). Catalysed by cob(I)alamin adenosyltransferase: KV110_06860; cob(I)alamin adenosyltransferase: cobO.
  Uroporphyrinogen I => Coproporphyrinogen I. Uroporphyrinogen I <=> Coproporphyrinogen I + 4 CO2 (R04972, EC 4.1.1.37). Catalysed by uroporphyrinogen decarboxylase: hemE.
  Protoporphyrin => Magnesium protoporphyrin. ATP + Protoporphyrin + Magnesium cation + H2O <=> ADP + Orthophosphate + Magnesium protoporphyrin + 2 H+ (R03877, EC 6.6.1.1). Catalysed by magnesium chelatase subunit D: KV110_29650.
  Fe2+ => Fe3+. Oxygen + 4 Fe2+ + 4 H+ <=> 4 Fe3+ + 2 H2O (R00078, EC 1.16.3.1). Catalysed by bacterioferritin B: KV110_00430, KV110_00435.
  Biliverdin => Bilirubin. Bilirubin + Oxidised coenzyme F420-(gamma-Glu)n <=> Biliverdin + Reduced coenzyme F420-(gamma-Glu)n (R12481, EC 1.3.98.-). Catalysed by F420H(2)-dependent biliverdin reductase: KV110_25915.
  Heme => Heme O. Heme + H2O + trans,trans-Farnesyl diphosphate <=> Heme O + Diphosphate (R07411, EC 2.5.1.141). Catalysed by heme o synthase: KV110_27180.
  Heme O => Heme A. Heme O + H2O + 2 Acceptor <=> Heme A + 2 Reduced acceptor (R07412, EC 1.17.99.9). Catalysed by heme a synthase: KV110_27075.
  Heme => Biliverdin + Fe2+. Heme + 6 Reduced ferredoxin + 3 Oxygen + 6 H+ <=> Biliverdin + Fe2+ + CO + 6 Oxidized ferredoxin + 3 H2O (R11579, EC 1.14.15.20). Catalysed by heme oxygenase (biliverdin-producing, ferredoxin): KV110_19765.
  Heme => Biliverdin-IX-delta + Fe2+. Heme + 3 Reduced acceptor + 3 Oxygen <=> Biliverdin-IX-delta + CO + Fe2+ + 3 Acceptor + 3 H2O (R11816, EC 1.14.99.58). Catalysed by heme oxygenase (biliverdin-IX-beta and delta-forming): KV110_21515.
  Heme => Biliverdin-IX-beta + Fe2+. Heme + 3 Reduced acceptor + 3 Oxygen <=> Biliverdin-IX-beta + CO + Fe2+ + 3 Acceptor + 3 H2O (R11817, EC 1.14.99.58). Catalysed by heme oxygenase (biliverdin-IX-beta and delta-forming): KV110_21515.
  Cob(I)alamin => Cobamide coenzyme. ATP + Cob(I)alamin <=> Triphosphate + Cobamide coenzyme (R01492, EC 2.5.1.17). Catalysed by cob(I)alamin adenosyltransferase: KV110_06860; cob(I)alamin adenosyltransferase: cobO.
  Cobinamide => Adenosyl cobinamide. ATP + Cobinamide <=> Triphosphate + Adenosyl cobinamide (R07268, EC 2.5.1.17). Catalysed by cob(I)alamin adenosyltransferase: KV110_06860; cob(I)alamin adenosyltransferase: cobO.

[Compounds on the reference map, across all species]
L-Glutamate; Heme; Glycine; L-Threonine; Cobamide coenzyme; 5-Aminolevulinate; Bilirubin; Biliverdin; Cytochrome c; Cob(II)alamin; Siroheme; Cob(I)alamin; Porphobilinogen; Aquacob(III)alamin; Hydroxymethylbilane; Uroporphyrinogen III; Protoporphyrinogen IX; Hemoglobin; Chlorophyllide; Protoporphyrin; Precorrin 2; Uroporphyrin III; 4,5-Dioxopentanoate; Cyanocobalamin; Protochlorophyllide; L-Glutamyl-tRNA(Glu); Transferrin[Fe(II)]2; Dimethylbenzimidazole; Transferrin[Fe(III)]2; (R)-1-Aminopropan-2-ol; Coproporphyrinogen III; Aminoimidazole ribotide; Magnesium protoporphyrin; (S)-4-Amino-5-oxopentanoate; D-1-Aminopropan-2-ol O-phosphate; Magnesium protoporphyrin monomethyl ester; N1-(5-Phospho-alpha-D-ribosyl)-5,6-dimethylbenzimidazole; Chlorophyll a; Chlorophyll b; Uroporphyrinogen I; Uroporphyrin I; Coproporphyrinogen I; Coproporphyrin I; Coproporphyrin III; Precorrin 3A; Cobyrinate; Cobinamide; alpha-Ribazole; Coenzyme F430; Sirohydrochlorin; Apoferritin; Apotransferrin; Oxyhemoglobin; Myoglobin; Cytochrome a; Catalase; Peroxidase; (3Z)-Phycocyanobilin; Bilirubin beta-diglucuronide; L-Urobilinogen; I-Urobilinogen; D-Urobilinogen; L-Urobilin; Urobilin; D-Urobilin; Pheophytin a; Bacteriopheophytin; (3Z)-Phycoerythrobilin; (3Z)-Phytochromobilin; Precorrin 6Y; Precorrin 6X; Hydrogenobyrinate; Precorrin 3B; Precorrin 4; Precorrin 8X; Precorrin 5; Hydrogenobyrinate a,c diamide; Cob(II)yrinate a,c diamide; Cob(I)yrinate a,c diamide; Adenosyl cobyrinate a,c diamide; Adenosyl cobyrinate hexaamide; Adenosyl cobinamide; Adenosyl cobinamide phosphate; Adenosine-GDP-cobinamide; Bacteriochlorophyll a; Bacteriochlorophyll b; Cobalt-sirohydrochlorin; Cobalt-precorrin 4; Cobalt-precorrin 6; Cobalt-dihydro-precorrin 6; Cobalt-precorrin 8; 15,16-Dihydrobiliverdin; 13(1)-Hydroxy-magnesium-protoporphyrin IX 13-monomethyl ester; 13(1)-Oxo-magnesium-protoporphyrin IX 13-monomethyl ester; Divinylprotochlorophyllide; Divinyl chlorophyllide a; Divinylchlorophyll a; Zn-Bacteriochlorophyll a; L-Threonine O-3-phosphate; Fe2+; Fe3+; Heme A; Heme O; Cobalt-precorrin 5A; Cobalt-precorrin 5B; Cobalt-precorrin 7; 7(1)-Hydroxychlorophyllide a; Chlorophyllide b; Cobalt-factor III; Pheophorbide a; Red chlorophyll catabolite; Pyropheophorbide a; Primary fluorescent chlorophyll catabolite; 7(1)-Hydroxychlorophyll a; 3-Vinylbacteriochlorophyllide a; 3-Hydroxyethylbacteriochlorophyllide a; 3-Hydroxyethylchlorophyllide a; Bacteriochlorophyllide a; Bacteriochlorophyllide b; 8-Ethyl-12-methyl-3-vinylbacteriochlorophyllide d; Bacteriochlorophyllide d; Bacteriochlorophyllide c; Bacteriochlorophyll d; Bacteriochlorophyll c; Ferritin; 5-Oxo-delta-bilirubin; Geranylgeranyl bacteriochlorophyllide a; Fe-coproporphyrin III; 8,12-Diethyl-3-vinylbacteriochlorophyllide d; 12-Ethyl-8-propyl-3-vinylbacteriochlorophyllide d; 12-Ethyl-8-isobutyl-3-vinylbacteriochlorophyllide d; 8-Ethyl-12-methylbacteriochlorophyllide d; 8,12-Diethylbacteriochlorophyllide d; 12-Ethyl-8-propylbacteriochlorophyllide d; 12-Ethyl-8-isobutylbacteriochlorophyllide d; Geranylgeranyl bacteriochlorophyllide b; Nickel-sirohydrochlorin; Nickel-sirohydrochlorin a,c-diamide; 15,17(3)-Seco-F430-17(3)-acid; Bacteriochlorophyllide e; Biliverdin-IX-delta; Biliverdin-IX-beta; 5-Hydroxybenzimidazole; 12,18-Didecarboxysiroheme; Dihydro-heme d1; Heme d1; 5-Methoxybenzimidazole; 5-Methoxy-6-methylbenzimidazole

[Modules complete in this genome]
  Heme biosynthesis, plants and bacteria, glutamate => heme (M00121)
  Cobalamin biosynthesis, cobyrinate a,c-diamide => cobalamin (M00122)
  Siroheme biosynthesis, glutamyl-tRNA => siroheme (M00846)
  Heme biosynthesis, bacteria, glutamyl-tRNA => coproporphyrin III => heme (M00926)

[Related pathways]
  Purine metabolism; Alanine, aspartate and glutamate metabolism; Glycine, serine and threonine metabolism; Riboflavin metabolism
